Organism: Homo sapiens
Evidence: text mining, prediction, high-throughput screens or automatic expansion of pathway diagrams; not curated as such by hand

Text-mined or predicted regulation:
Transcription factors without a cited paper, each regulates transcription of [this gene product]: ATF3, E2F6, MAX, NFE2, USF1, USF2 [ENCODE-proximal]; CTCF, EGR1, ESR1, ETS1, GATA3, TFAP2C, VDR [PAZAR, DoRothEA confidence D]; E2F4 [ARACNe-GTEx, PAZAR, DoRothEA confidence D]; FOS [ENCODE-proximal, PAZAR, DoRothEA confidence D]; SREBF2 [ReMap, DoRothEA confidence D]

Target: CLCN7
Identifier: P51798
Protein name: H(+)/Cl(-) exchange transporter 7